A KEGG organism pathway
Organism: Pantoea vagans C9-1 (Prokaryotes > Bacteria > Enterobacteria > Pantoea)
Genes are placed on KEGG's reference pathway by orthology. The organism may not use every step.

Reaction sequence 1 (genes listed for only part of it):
(1) Palmitoyl-CoA => trans-Hexadec-2-enoyl-CoA. Palmitoyl-CoA + FAD <=> trans-Hexadec-2-enoyl-CoA + FADH2 (R01279, EC 1.3.99.-). Catalysed by acyl-CoA dehydrogenase: yafH (Pvag_0269).
(2) trans-Hexadec-2-enoyl-CoA <=> (S)-3-Hydroxyhexadecanoyl-CoA. (S)-3-Hydroxyhexadecanoyl-CoA <=> trans-Hexadec-2-enoyl-CoA + H2O (R04738, EC 4.2.1.17). Catalysed by 3-hydroxyacyl-CoA dehydrogenase / enoyl-CoA hydratase / 3-hydroxybutyryl-CoA epimerase: fadJ (Pvag_2148); 3-hydroxyacyl-CoA dehydrogenase / enoyl-CoA hydratase / 3-hydroxybutyryl-CoA epimerase / enoyl-CoA isomerase: fadB (Pvag_3442).
(3) (S)-3-Hydroxyhexadecanoyl-CoA <=> 3-Oxopalmitoyl-CoA. (S)-3-Hydroxyhexadecanoyl-CoA + NAD+ <=> 3-Oxopalmitoyl-CoA + NADH + H+ (R04737, EC 1.1.1.35). Catalysed by 3-hydroxyacyl-CoA dehydrogenase / enoyl-CoA hydratase / 3-hydroxybutyryl-CoA epimerase: fadJ; 3-hydroxyacyl-CoA dehydrogenase / enoyl-CoA hydratase / 3-hydroxybutyryl-CoA epimerase / enoyl-CoA isomerase: fadB.
(4) 3-Oxopalmitoyl-CoA <=> Tetradecanoyl-CoA + Acetyl-CoA. Tetradecanoyl-CoA + Acetyl-CoA <=> CoA + 3-Oxopalmitoyl-CoA (R03991, EC 2.3.1.16). Catalysed by acetyl-CoA acyltransferase: fadI (Pvag_2149), fadA (Pvag_3441).
(5) Tetradecanoyl-CoA => trans-Tetradec-2-enoyl-CoA. Tetradecanoyl-CoA + FAD <=> trans-Tetradec-2-enoyl-CoA + FADH2 (R03990, EC 1.3.99.-). Catalysed by acyl-CoA dehydrogenase: yafH.
(6) trans-Tetradec-2-enoyl-CoA <=> (S)-3-Hydroxytetradecanoyl-CoA. (S)-3-Hydroxytetradecanoyl-CoA <=> trans-Tetradec-2-enoyl-CoA + H2O (R04740, EC 4.2.1.17). Catalysed by 3-hydroxyacyl-CoA dehydrogenase / enoyl-CoA hydratase / 3-hydroxybutyryl-CoA epimerase: fadJ; 3-hydroxyacyl-CoA dehydrogenase / enoyl-CoA hydratase / 3-hydroxybutyryl-CoA epimerase / enoyl-CoA isomerase: fadB.
(7) (S)-3-Hydroxytetradecanoyl-CoA <=> 3-Oxotetradecanoyl-CoA. (S)-3-Hydroxytetradecanoyl-CoA + NAD+ <=> 3-Oxotetradecanoyl-CoA + NADH (R04739, EC 1.1.1.35). Catalysed by 3-hydroxyacyl-CoA dehydrogenase / enoyl-CoA hydratase / 3-hydroxybutyryl-CoA epimerase: fadJ; 3-hydroxyacyl-CoA dehydrogenase / enoyl-CoA hydratase / 3-hydroxybutyryl-CoA epimerase / enoyl-CoA isomerase: fadB.
(8) 3-Oxotetradecanoyl-CoA <=> Lauroyl-CoA + Acetyl-CoA. Lauroyl-CoA + Acetyl-CoA <=> CoA + 3-Oxotetradecanoyl-CoA (R03858, EC 2.3.1.16). Catalysed by acetyl-CoA acyltransferase: fadI, fadA.
(9) Lauroyl-CoA => 2-trans-Dodecenoyl-CoA. Lauroyl-CoA + FAD <=> 2-trans-Dodecenoyl-CoA + FADH2 (R03857, EC 1.3.99.-). Catalysed by acyl-CoA dehydrogenase: yafH.
(10) 2-trans-Dodecenoyl-CoA <=> (S)-3-Hydroxydodecanoyl-CoA. (S)-3-Hydroxydodecanoyl-CoA <=> 2-trans-Dodecenoyl-CoA + H2O (R04170, EC 4.2.1.17). Catalysed by 3-hydroxyacyl-CoA dehydrogenase / enoyl-CoA hydratase / 3-hydroxybutyryl-CoA epimerase: fadJ; 3-hydroxyacyl-CoA dehydrogenase / enoyl-CoA hydratase / 3-hydroxybutyryl-CoA epimerase / enoyl-CoA isomerase: fadB.
(11) (S)-3-Hydroxydodecanoyl-CoA <=> 3-Oxododecanoyl-CoA. (S)-3-Hydroxydodecanoyl-CoA + NAD+ <=> 3-Oxododecanoyl-CoA + NADH + H+ (R04741, EC 1.1.1.35). Catalysed by 3-hydroxyacyl-CoA dehydrogenase / enoyl-CoA hydratase / 3-hydroxybutyryl-CoA epimerase: fadJ; 3-hydroxyacyl-CoA dehydrogenase / enoyl-CoA hydratase / 3-hydroxybutyryl-CoA epimerase / enoyl-CoA isomerase: fadB.
(12) 3-Oxododecanoyl-CoA <=> Decanoyl-CoA + Acetyl-CoA. Decanoyl-CoA + Acetyl-CoA <=> CoA + 3-Oxododecanoyl-CoA (R04742, EC 2.3.1.16). Catalysed by acetyl-CoA acyltransferase: fadI, fadA.
(13) Decanoyl-CoA => trans-Dec-2-enoyl-CoA. Decanoyl-CoA + FAD <=> trans-Dec-2-enoyl-CoA + FADH2 (R04754, EC 1.3.99.-). Catalysed by acyl-CoA dehydrogenase: yafH.
(14) trans-Dec-2-enoyl-CoA <=> (S)-Hydroxydecanoyl-CoA. (S)-Hydroxydecanoyl-CoA <=> trans-Dec-2-enoyl-CoA + H2O (R04744, EC 4.2.1.17). Catalysed by 3-hydroxyacyl-CoA dehydrogenase / enoyl-CoA hydratase / 3-hydroxybutyryl-CoA epimerase: fadJ; 3-hydroxyacyl-CoA dehydrogenase / enoyl-CoA hydratase / 3-hydroxybutyryl-CoA epimerase / enoyl-CoA isomerase: fadB.
(15) (S)-Hydroxydecanoyl-CoA <=> 3-Oxodecanoyl-CoA. Reaction R04743. No gene is listed for this step.
(16) 3-Oxodecanoyl-CoA <=> Octanoyl-CoA + Acetyl-CoA. Octanoyl-CoA + Acetyl-CoA <=> CoA + 3-Oxodecanoyl-CoA (R03778, EC 2.3.1.16). Catalysed by acetyl-CoA acyltransferase: fadI, fadA.
(17) Octanoyl-CoA => trans-Oct-2-enoyl-CoA. Octanoyl-CoA + FAD <=> trans-Oct-2-enoyl-CoA + FADH2 (R03777, EC 1.3.99.-). Catalysed by acyl-CoA dehydrogenase: yafH.
(18) trans-Oct-2-enoyl-CoA <=> (S)-3-Hydroxyoctanoyl-CoA. (S)-3-Hydroxyoctanoyl-CoA <=> trans-Oct-2-enoyl-CoA + H2O (R04746, EC 4.2.1.17). Catalysed by 3-hydroxyacyl-CoA dehydrogenase / enoyl-CoA hydratase / 3-hydroxybutyryl-CoA epimerase: fadJ; 3-hydroxyacyl-CoA dehydrogenase / enoyl-CoA hydratase / 3-hydroxybutyryl-CoA epimerase / enoyl-CoA isomerase: fadB.
(19) (S)-3-Hydroxyoctanoyl-CoA <=> 3-Oxooctanoyl-CoA. (S)-3-Hydroxyoctanoyl-CoA + NAD+ <=> 3-Oxooctanoyl-CoA + NADH + H+ (R04745, EC 1.1.1.35). Catalysed by 3-hydroxyacyl-CoA dehydrogenase / enoyl-CoA hydratase / 3-hydroxybutyryl-CoA epimerase: fadJ; 3-hydroxyacyl-CoA dehydrogenase / enoyl-CoA hydratase / 3-hydroxybutyryl-CoA epimerase / enoyl-CoA isomerase: fadB.
(20) 3-Oxooctanoyl-CoA <=> Hexanoyl-CoA + Acetyl-CoA. Hexanoyl-CoA + Acetyl-CoA <=> CoA + 3-Oxooctanoyl-CoA (R04747, EC 2.3.1.16). Catalysed by acetyl-CoA acyltransferase: fadI, fadA.
(21) Hexanoyl-CoA => trans-Hex-2-enoyl-CoA. Hexanoyl-CoA + FAD <=> trans-Hex-2-enoyl-CoA + FADH2 (R04751, EC 1.3.99.-). Catalysed by acyl-CoA dehydrogenase: yafH.
(22) trans-Hex-2-enoyl-CoA <=> (S)-Hydroxyhexanoyl-CoA. (S)-Hydroxyhexanoyl-CoA <=> trans-Hex-2-enoyl-CoA + H2O (R04749, EC 4.2.1.17). Catalysed by 3-hydroxyacyl-CoA dehydrogenase / enoyl-CoA hydratase / 3-hydroxybutyryl-CoA epimerase: fadJ; 3-hydroxyacyl-CoA dehydrogenase / enoyl-CoA hydratase / 3-hydroxybutyryl-CoA epimerase / enoyl-CoA isomerase: fadB.
(23) (S)-Hydroxyhexanoyl-CoA <=> 3-Oxohexanoyl-CoA. (S)-Hydroxyhexanoyl-CoA + NAD+ <=> 3-Oxohexanoyl-CoA + NADH + H+ (R04748, EC 1.1.1.35). Catalysed by 3-hydroxyacyl-CoA dehydrogenase / enoyl-CoA hydratase / 3-hydroxybutyryl-CoA epimerase: fadJ; 3-hydroxyacyl-CoA dehydrogenase / enoyl-CoA hydratase / 3-hydroxybutyryl-CoA epimerase / enoyl-CoA isomerase: fadB.
(24) 3-Oxohexanoyl-CoA <=> Butanoyl-CoA + Acetyl-CoA. Acetyl-CoA + Butanoyl-CoA <=> CoA + 3-Oxohexanoyl-CoA (R01177, EC 2.3.1.16). Catalysed by acetyl-CoA acyltransferase: fadI, fadA.
(25) Butanoyl-CoA => Crotonoyl-CoA. Butanoyl-CoA + FAD <=> FADH2 + Crotonoyl-CoA (R01175, EC 1.3.99.-). Catalysed by acyl-CoA dehydrogenase: yafH.
(26) Crotonoyl-CoA <=> (S)-3-Hydroxybutanoyl-CoA. (S)-3-Hydroxybutanoyl-CoA <=> Crotonoyl-CoA + H2O (R03026, EC 4.2.1.17). Catalysed by 3-hydroxyacyl-CoA dehydrogenase / enoyl-CoA hydratase / 3-hydroxybutyryl-CoA epimerase: fadJ; 3-hydroxyacyl-CoA dehydrogenase / enoyl-CoA hydratase / 3-hydroxybutyryl-CoA epimerase / enoyl-CoA isomerase: fadB.
(27) (S)-3-Hydroxybutanoyl-CoA <=> Acetoacetyl-CoA. (S)-3-Hydroxybutanoyl-CoA + NAD+ <=> Acetoacetyl-CoA + NADH + H+ (R01975, EC 1.1.1.35). Catalysed by 3-hydroxyacyl-CoA dehydrogenase / enoyl-CoA hydratase / 3-hydroxybutyryl-CoA epimerase: fadJ; 3-hydroxyacyl-CoA dehydrogenase / enoyl-CoA hydratase / 3-hydroxybutyryl-CoA epimerase / enoyl-CoA isomerase: fadB.
(28) Acetoacetyl-CoA <=> Acetyl-CoA. 2 Acetyl-CoA <=> CoA + Acetoacetyl-CoA (R00238, EC 2.3.1.16). Catalysed by acetyl-CoA acyltransferase: fadI, fadA.

Further reactions:
Hexadecanoic acid <=> Palmitoyl-CoA. ATP + Hexadecanoic acid + CoA <=> AMP + Palmitoyl-CoA + Diphosphate (R01280, EC 6.2.1.3). Catalysed by long-chain-fatty-acid---CoA ligase: fadD (Pvag_1575).
(S)-3-Hydroxybutanoyl-CoA <=> (R)-3-Hydroxybutanoyl-CoA (R03276, EC 5.1.2.3). Catalysed by 3-hydroxyacyl-CoA dehydrogenase / enoyl-CoA hydratase / 3-hydroxybutyryl-CoA epimerase: fadJ; 3-hydroxyacyl-CoA dehydrogenase / enoyl-CoA hydratase / 3-hydroxybutyryl-CoA epimerase / enoyl-CoA isomerase: fadB.
Acyl-carrier protein + Long-chain fatty acid <=> Long-chain acyl-[acyl-carrier protein]. ATP + Long-chain fatty acid + Acyl-carrier protein <=> AMP + Diphosphate + Long-chain acyl-[acyl-carrier protein] (R01406, EC 6.2.1.20). Catalysed by acyl-[acyl-carrier-protein]-phospholipid O-acyltransferase / long-chain-fatty-acid--[acyl-carrier-protein] ligase: aas (Pvag_3708).
cis,cis-3,6-Dodecadienoyl-CoA <=> trans,cis-Lauro-2,6-dienoyl-CoA (R04756, EC 5.3.3.8). Catalysed by 3-hydroxyacyl-CoA dehydrogenase / enoyl-CoA hydratase / 3-hydroxybutyryl-CoA epimerase / enoyl-CoA isomerase: fadB.
Primary alcohol <=> Aldehyde. Primary alcohol + NAD+ <=> Aldehyde + NADH + H+ (R00623, EC 1.1.1.1). Catalysed by S-(hydroxymethyl)glutathione dehydrogenase / alcohol dehydrogenase: adhc1 (Pvag_2032); acetaldehyde dehydrogenase / alcohol dehydrogenase: adhE (Pvag_1532); alcohol dehydrogenase, propanol-preferring: adhP (Pvag_1623).
Aldehyde <=> Fatty acid. Aldehyde + NAD+ + H2O <=> Fatty acid + NADH + H+ (R00631, EC 1.2.1.3). Catalysed by aldehyde dehydrogenase (NAD+): aldH (Pvag_1888).

This pathway is Fatty acid degradation - Pantoea vagans C9-1.
KEGG pathway pva00071
Class: Metabolism > Lipid metabolism

Modules complete in this genome:
beta-Oxidation, acyl-CoA synthesis (M00086)
beta-Oxidation (M00087)
